Organism: Oryza sativa Kitaake
Source: MapMan bin assignment (PLAZA 5.0)

Genes assigned to this bin (1):
- OsKitaake02g358700

MapMan bin: Amino acid metabolism > degradation > lysine > bifunctional lysine ketoglutarate reductase and saccharopine dehydrogenase
Identifier: 4.2.4.1
Parent bin: Amino acid metabolism > degradation > lysine
